guanosine nucleotides degradation II in Pleurocladia lacustris
Subsystem of phaeogem Pleurocladia lacustris, a genome-scale metabolic model of Pleurocladia lacustris. It holds 4 reactions and 18 genes.

1. Guanosine 5'-monophosphate phosphohydrolase (RXN-7609)
   GMP + H2O -> guanosine + phosphate  (cytosol)
   Genes: (P_lacustris_contig233_6974_1) or (P_lacustris_contig1009_172_1) or (P_lacustris_contig1157_1206_1) or (P_lacustris_contig70_13615_1) or (P_lacustris_contig860_15099_1) or (P_lacustris_contig797_14535_1) or (P_lacustris_contig317_8797_1) or (P_lacustris_contig40_10015_1) or (P_lacustris_contig658_13172_1) or (P_lacustris_contig188_5173_1) or (P_lacustris_contig736_13982_1)

2. guanosine hydrolase (RXN0-366)
   guanosine + H2O -> D-ribofuranose + guanine  (cytosol)
   Genes: (P_lacustris_contig592_12430_1) or (P_lacustris_contig1429_2982_1) or (P_lacustris_contig1496_3341_1)

3. Guanine aminohydrolase (GUANINE-DEAMINASE-RXN)
   H+ + H2O + guanine -> ammonium + xanthine  (cytosol)
   Genes: (P_lacustris_contig137_2609_1 and P_lacustris_contig137_2608_1) or (P_lacustris_contig397_9932_1)

4. xanthine:NAD+ oxidoreductase (RXN0-901)
   xanthine + NAD+ + H2O <-> urate + NADH + H+  (cytosol)
   Genes: P_lacustris_contig282_8236_1